Organism: Neolewinella agarilytica. Proteins placed by automatic annotation (unreviewed entries).

Sub-pathway: IMP from hypoxanthine
Step 1 of 1: hypoxanthine phosphoribosyltransferase (EC 2.4.2.8). Genes: SAMN05444359_114139 (A0A1H9ICA9)
  GMP + diphosphate = guanine + 5-phospho-alpha-D-ribose 1-diphosphate [RHEA:25424]
  IMP + diphosphate = hypoxanthine + 5-phospho-alpha-D-ribose 1-diphosphate [RHEA:17973]

Pathway: IMP biosynthesis via salvage pathway (purine metabolism) in Neolewinella agarilytica.
